A KEGG organism pathway
Organism: Candidatus Nitrosotenuis cloacae (Prokaryotes > Archaea > Nitrososphaerota > Nitrosotenuis)
Derived from the reference map by orthology, which does not show that the pathway is active here.

[Reaction sequence 1 (genes listed for only part of it)]
1. Pyruvate => (R)-2-Methylmalate. Reaction R07399. No gene is listed for this step.
2. (R)-2-Methylmalate <=> 2-Methylmaleate. (R)-2-Methylmalate <=> 2-Methylmaleate + H2O (R03896, EC 4.2.1.35). Catalysed by 3-isopropylmalate/(R)-2-methylmalate dehydratase large subunit: SU86_003945, SU86_003935; 3-isopropylmalate/(R)-2-methylmalate dehydratase small subunit: leuD (SU86_003940), SU86_003930.
3. 2-Methylmaleate <=> D-erythro-3-Methylmalate. 2-Methylmaleate + H2O <=> D-erythro-3-Methylmalate (R03898, EC 4.2.1.35). Catalysed by 3-isopropylmalate/(R)-2-methylmalate dehydratase large subunit: SU86_003945, SU86_003935; 3-isopropylmalate/(R)-2-methylmalate dehydratase small subunit: leuD, SU86_003930.
4. D-erythro-3-Methylmalate <=> 2-Oxobutanoate. 2-Oxobutanoate + CO2 + NADH + H+ <=> D-erythro-3-Methylmalate + NAD+ (R00994, EC 1.1.1.85). Catalysed by 3-isopropylmalate dehydrogenase: SU86_000850.

[Further reactions]
- Pyruvate => (S)-2-Acetolactate. (S)-2-Acetolactate + CO2 <=> 2 Pyruvate (R00226, EC 2.2.1.6). Catalysed by acetolactate synthase I/II/III large subunit: SU86_000835; acetolactate synthase I/III small subunit: SU86_000840.
- Itaconate <=> Itaconyl-CoA. ATP + Itaconate + CoA <=> ADP + Orthophosphate + Itaconyl-CoA (R02404, EC 6.2.1.5). Catalysed by succinyl-CoA synthetase alpha subunit: SU86_000380; succinyl-CoA synthetase beta subunit: SU86_000385.

Name of this pathway: C5-Branched dibasic acid metabolism - Candidatus Nitrosotenuis cloacae
KEGG pathway tah00660
Class: Metabolism > Carbohydrate metabolism
